MapMan bin: Protein biosynthesis > organelle machinery > plastidial ribosome > plastidial ribosome-associated proteins
Species: Elaeis guineensis
Database: MapMan bin assignment (PLAZA 5.0)
Identifier: 17.7.2.3
Parent bin: Protein biosynthesis > organelle machinery > plastidial ribosome
Child terms with annotated genes: Protein biosynthesis > organelle machinery > plastidial ribosome > plastidial ribosome-associated proteins > hibernation-promoting factor (PSRP1) (1); Protein biosynthesis > organelle machinery > plastidial ribosome > plastidial ribosome-associated proteins > ribosome biogenesis factor (PAC) (1); Protein biosynthesis > organelle machinery > plastidial ribosome > plastidial ribosome-associated proteins > ribosome biogenesis factor (CRASS) (1); Protein biosynthesis > organelle machinery > plastidial ribosome > plastidial ribosome-associated proteins > ribosome biogenesis factor (RsgA) (1); Protein biosynthesis > organelle machinery > plastidial ribosome > plastidial ribosome-associated proteins > ribosome biogenesis factor (CGL20) (2); Protein biosynthesis > organelle machinery > plastidial ribosome > plastidial ribosome-associated proteins > ribosome biogenesis factor (RBF1) (1); Protein biosynthesis > organelle machinery > plastidial ribosome > plastidial ribosome-associated proteins > ribosome biogenesis GTPase (RgbA) (1)

Protein biosynthesis > organelle machinery > plastidial ribosome > plastidial ribosome-associated proteins > hibernation-promoting factor (PSRP1) (1):
- p5.00_sc00002_p0492

Protein biosynthesis > organelle machinery > plastidial ribosome > plastidial ribosome-associated proteins > ribosome biogenesis factor (PAC) (1):
- p5.00_sc00108_p0006

Protein biosynthesis > organelle machinery > plastidial ribosome > plastidial ribosome-associated proteins > ribosome biogenesis factor (CRASS) (1):
p5.00_sc00017_p0261

Protein biosynthesis > organelle machinery > plastidial ribosome > plastidial ribosome-associated proteins > ribosome biogenesis factor (RsgA) (1):
- p5.00_sc00229_p0024

Protein biosynthesis > organelle machinery > plastidial ribosome > plastidial ribosome-associated proteins > ribosome biogenesis factor (CGL20) (2):
p5.00_sc00004_p0020, p5.00_sc00080_p0106

Protein biosynthesis > organelle machinery > plastidial ribosome > plastidial ribosome-associated proteins > ribosome biogenesis factor (RBF1) (1):
p5.00_sc00169_p0014

Protein biosynthesis > organelle machinery > plastidial ribosome > plastidial ribosome-associated proteins > ribosome biogenesis GTPase (RgbA) (1):
- p5.00_sc00051_p0009
